# Solute transport > primary active transport > P-type ATPase superfamily > P4 family > phospholipid flippase complex

Organism: Actinidia chinensis
Source: MapMan bin assignment (PLAZA 5.0)

Solute transport > primary active transport > P-type ATPase superfamily > P4 family > phospholipid flippase complex > P4-type ATPase component ALA (23):
Actinidia01167, Actinidia11011, Actinidia11502, Actinidia12132, Actinidia12284, Actinidia13720, Actinidia18367, Actinidia18953, Actinidia21772, Actinidia21773, Actinidia26046, Actinidia28169, Actinidia30167, Actinidia30460, Actinidia30461, Actinidia32160, Actinidia32161, Actinidia32429, Actinidia32430, Actinidia35068, Actinidia36092, Actinidia38420, Actinidia39099

Solute transport > primary active transport > P-type ATPase superfamily > P4 family > phospholipid flippase complex > regulatory component ALIS (7):
- Actinidia00847
- Actinidia04132
- Actinidia12754
- Actinidia17160
- Actinidia33662
- Actinidia33849
- Actinidia40412

Identifier: 24.1.2.4.1
Parent bin: Solute transport > primary active transport > P-type ATPase superfamily > P4 family
Child terms with annotated genes: Solute transport > primary active transport > P-type ATPase superfamily > P4 family > phospholipid flippase complex > P4-type ATPase component ALA (23); Solute transport > primary active transport > P-type ATPase superfamily > P4 family > phospholipid flippase complex > regulatory component ALIS (7)
